L-phenylalanine biosynthesis in Pseudothauera lacus

Class: Amino-acid biosynthesis. Proteins placed by automatic annotation (unreviewed entries).

Sub-pathway: phenylpyruvate from prephenate
Step 1 of 1: prephenate dehydratase (EC 4.2.1.51); chorismate mutase (EC 5.4.99.5). Genes: C8261_04570 (A0A2T4IHN8)
  prephenate + H(+) = 3-phenylpyruvate + CO2 + H2O [RHEA:21648]
  chorismate = prephenate [RHEA:13897]
